Organism: Zostera marina
Source: MapMan bin assignment (PLAZA 5.0)

Genes assigned to this bin (2):
- Zosma01g20330
- Zosma05g06770

MapMan bin: RNA biosynthesis > RNA polymerase II-dependent transcription > transcription initiation > TFIIh basal transcription factor complex > core module > component RAD3/XPD
Identifier: 15.3.3.5.1.1
Parent bin: RNA biosynthesis > RNA polymerase II-dependent transcription > transcription initiation > TFIIh basal transcription factor complex > core module
